Target: Btnl9
Organism: Mus musculus (translated from human by orthology)
Evidence: text mining, prediction, high-throughput screens or automatic expansion of pathway diagrams; not curated as such by hand
Identifier: Q8BJE2
Protein name: Butyrophilin-like protein 9

Text-mined or predicted regulation:
Transcription factors without a cited paper, each regulates transcription of Btnl9: E2f1, Egr1, Fos, Stat1, Znf263 [PAZAR, DoRothEA confidence D]; Ep300 [ENCODE-distal]; Mbd2 [ReMap, DoRothEA confidence D]